Dimethylallyl diphosphate biosynthesis in Kordia algicida OT-1

Class: Isoprenoid biosynthesis. Proteins placed by automatic annotation (unreviewed entries).

Other members. Genes: KAOT1_22656 (A9E214)
